Target: Dynlt1
Organism: Rattus norvegicus (translated from human by orthology)
Identifier: A0A8I5Y6Y0

Regulation collected from pathway and interaction resources:
Bmpr2 activates Dynlt1 [HINT, HPRD, PhosphoPoint, Wang; PMID 14583445, 31578224]
A0A0G2JSI8 regulates transcription of Dynlt1 [HTRIdb; PMID 20610535]
Foxp3 regulates transcription of Dynlt1 [HTRIdb; PMID 20554955]
Binding partners, no direction known: A6HG06 [HPRD, MPPI, SPIKE; PMID 10644691, 16713569]; A6HJ55 [HINT, HPRD, Lit-BM-17, SPIKE; PMID 15503857, 5503857, 17145710]; A6HM43 [HINT, HuRI; PMID 24986880, 33961781, 35271311]; A6IDT9 [HINT, HPRD; PMID 12475239, 33961781, 8943288]; A6IRR7 [HINT, HuRI, IntAct; PMID 33961781, 38454149, 32296183]; Dvl1 [HPRD, MPPI; PMID 10644691]; Dynlt1 [HINT, HPRD; PMID 11751937, 15503857]; Dynlt3 [HuRI, IntAct; PMID 32296183]; Vdac1 [HPRD, Lit-BM-17; PMID 12009301]